Regulon: LOC103837736 targets (part 2 of 2)
Species: Brassica rapa
Database: PlantRegMap

Genes with the motif in their promoter, continued:
LOC103851524, LOC103851526, LOC103851530, LOC103851547, LOC103851554, LOC103851555, LOC103851571, LOC103851573, LOC103851595, LOC103851621, LOC103851636, LOC103851714, LOC103851721, LOC103851724, LOC103851725, LOC103851765, LOC103851774, LOC103851782, LOC103851798, LOC103851799, LOC103851800, LOC103851811, LOC103851837, LOC103851838, LOC103851953,
LOC103851973, LOC103852014, LOC103852049, LOC103852053, LOC103852111, LOC103852113, LOC103852146, LOC103852164, LOC103852165, LOC103852188, LOC103852211, LOC103852278, LOC103852305, LOC103852327, LOC103852343, LOC103852348, LOC103852360, LOC103852377, LOC103852444, LOC103852481, LOC103852495, LOC103852532, LOC103852551, LOC103852569, LOC103852584,
LOC103852628, LOC103852638, LOC103852643, LOC103852670, LOC103852672, LOC103852676, LOC103852706, LOC103852717, LOC103852725, LOC103852787, LOC103852792, LOC103852802, LOC103852853, LOC103852899, LOC103852906, LOC103852907, LOC103852919, LOC103852968, LOC103852970, LOC103853005, LOC103853012, LOC103853018, LOC103853027, LOC103853040, LOC103853059,
LOC103853070, LOC103853088, LOC103853172, LOC103853226, LOC103853240, LOC103853245, LOC103853276, LOC103853279, LOC103853281, LOC103853329, LOC103853334, LOC103853336, LOC103853337, LOC103853367, LOC103853371, LOC103853382, LOC103853425, LOC103853457, LOC103853464, LOC103853469, LOC103853504, LOC103853509, LOC103853549, LOC103853551, LOC103853554,
LOC103853559, LOC103853586, LOC103853592, LOC103853669, LOC103853685, LOC103853700, LOC103853737, LOC103853772, LOC103853782, LOC103853810, LOC103853829, LOC103853831, LOC103853857, LOC103853859, LOC103853868, LOC103853871, LOC103853877, LOC103853903, LOC103853927, LOC103853946, LOC103853973, LOC103853978, LOC103854078, LOC103854098, LOC103854114,
LOC103854137, LOC103854186, LOC103854206, LOC103854213, LOC103854224, LOC103854243, LOC103854266, LOC103854273, LOC103854279, LOC103854307, LOC103854308, LOC103854311, LOC103854324, LOC103854343, LOC103854345, LOC103854362, LOC103854382, LOC103854423, LOC103854426, LOC103854427, LOC103854435, LOC103854436, LOC103854442, LOC103854463, LOC103854464,
LOC103854469, LOC103854470, LOC103854475, LOC103854501, LOC103854514, LOC103854547, LOC103854575, LOC103854576, LOC103854593, LOC103854596, LOC103854624, LOC103854633, LOC103854647, LOC103854654, LOC103854661, LOC103854694, LOC103854739, LOC103854751, LOC103854754, LOC103854765, LOC103854771, LOC103854779, LOC103854804, LOC103854821, LOC103854822,
LOC103854862, LOC103854863, LOC103854887, LOC103854896, LOC103854898, LOC103854912, LOC103854922, LOC103854925, LOC103854932, LOC103854937, LOC103854940, LOC103854968, LOC103854982, LOC103855011, LOC103855012, LOC103855031, LOC103855090, LOC103855111, LOC103855115, LOC103855120, LOC103855122, LOC103855123, LOC103855124, LOC103855131, LOC103855135,
LOC103855136, LOC103855151, LOC103855154, LOC103855172, LOC103855180, LOC103855195, LOC103855197, LOC103855214, LOC103855215, LOC103855296, LOC103855357, LOC103855392, LOC103855398, LOC103855399, LOC103855404, LOC103855405, LOC103855407, LOC103855408, LOC103855416, LOC103855435, LOC103855445, LOC103855447, LOC103855455, LOC103855458, LOC103855478,
LOC103855502, LOC103855534, LOC103855542, LOC103855544, LOC103855586, LOC103855617, LOC103855618, LOC103855620, LOC103855624, LOC103855636, LOC103855637, LOC103855651, LOC103855654, LOC103855656, LOC103855666, LOC103855689, LOC103855691, LOC103855693, LOC103855701, LOC103855704, LOC103855715, LOC103855721, LOC103855742, LOC103855762, LOC103855789,
LOC103855791, LOC103855793, LOC103855811, LOC103855817, LOC103855818, LOC103855827, LOC103855835, LOC103855845, LOC103855851, LOC103855860, LOC103855867, LOC103855880, LOC103855882, LOC103855885, LOC103855893, LOC103855902, LOC103855908, LOC103855909, LOC103855911, LOC103855929, LOC103855936, LOC103855940, LOC103855962, LOC103855982, LOC103855984,
LOC103855991, LOC103856003, LOC103856042, LOC103856048, LOC103856054, LOC103856074, LOC103856080, LOC103856126, LOC103856148, LOC103856155, LOC103856174, LOC103856187, LOC103856229, LOC103856249, LOC103856268, LOC103856277, LOC103856278, LOC103856291, LOC103856302, LOC103856305, LOC103856312, LOC103856340, LOC103856351, LOC103856359, LOC103856377,
LOC103856398, LOC103856456, LOC103856461, LOC103856511, LOC103856520, LOC103856545, LOC103856556, LOC103856574, LOC103856586, LOC103856609, LOC103856689, LOC103856694, LOC103856717, LOC103856723, LOC103856724, LOC103856733, LOC103856752, LOC103856753, LOC103856771, LOC103856834, LOC103856835, LOC103856869, LOC103856886, LOC103856901, LOC103856902,
LOC103856943, LOC103856952, LOC103856985, LOC103856991, LOC103857054, LOC103857059, LOC103857062, LOC103857063, LOC103857077, LOC103857084, LOC103857134, LOC103857179, LOC103857182, LOC103857198, LOC103857201, LOC103857221, LOC103857258, LOC103857280, LOC103857283, LOC103857317, LOC103857342, LOC103857361, LOC103857365, LOC103857373, LOC103857389,
LOC103857402, LOC103857467, LOC103857483, LOC103857484, LOC103857487, LOC103857494, LOC103857597, LOC103857618, LOC103857657, LOC103857670, LOC103857678, LOC103857686, LOC103857702, LOC103857705, LOC103857739, LOC103857754, LOC103857765, LOC103857775, LOC103857792, LOC103857802, LOC103857819, LOC103857823, LOC103857842, LOC103857890, LOC103857899,
LOC103857919, LOC103857938, LOC103858002, LOC103858042, LOC103858052, LOC103858083, LOC103858108, LOC103858114, LOC103858123, LOC103858127, LOC103858142, LOC103858237, LOC103858246, LOC103858341, LOC103858432, LOC103858446, LOC103858470, LOC103858500, LOC103858504, LOC103858512, LOC103858580, LOC103858583, LOC103858675, LOC103858689, LOC103858707,
LOC103858739, LOC103858745, LOC103858760, LOC103858775, LOC103858792, LOC103858832, LOC103858863, LOC103858872, LOC103858876, LOC103858885, LOC103858887, LOC103858889, LOC103858892, LOC103858915, LOC103858947, LOC103858978, LOC103858979, LOC103859040, LOC103859044, LOC103859047, LOC103859052, LOC103859062, LOC103859078, LOC103859082, LOC103859083,
LOC103859089, LOC103859101, LOC103859109, LOC103859118, LOC103859125, LOC103859128, LOC103859132, LOC103859138, LOC103859143, LOC103859161, LOC103859166, LOC103859167, LOC103859205, LOC103859235, LOC103859238, LOC103859239, LOC103859286, LOC103859287, LOC103859288, LOC103859290, LOC103859307, LOC103859308, LOC103859325, LOC103859328, LOC103859363,
LOC103859371, LOC103859388, LOC103859391, LOC103859410, LOC103859415, LOC103859417, LOC103859418, LOC103859443, LOC103859454, LOC103859512, LOC103859527, LOC103859539, LOC103859543, LOC103859547, LOC103859570, LOC103859582, LOC103859602, LOC103859606, LOC103859616, LOC103859653, LOC103859682, LOC103859683, LOC103859688, LOC103859699, LOC103859705,
LOC103859719, LOC103859748, LOC103859753, LOC103859757, LOC103859765, LOC103859787, LOC103859800, LOC103859802, LOC103859808, LOC103859809, LOC103859830, LOC103859835, LOC103859846, LOC103859864, LOC103859886, LOC103859908, LOC103859996, LOC103860007, LOC103860037, LOC103860058, LOC103860065, LOC103860081, LOC103860084, LOC103860126, LOC103860133,
LOC103860142, LOC103860151, LOC103860154, LOC103860158, LOC103860178, LOC103860247, LOC103860312, LOC103860331, LOC103860334, LOC103860336, LOC103860359, LOC103860366, LOC103860367, LOC103860392, LOC103860395, LOC103860410, LOC103860431, LOC103860438, LOC103860443, LOC103860458, LOC103860480, LOC103860528, LOC103860589, LOC103860596, LOC103860617,
LOC103860626, LOC103860633, LOC103860642, LOC103860646, LOC103860672, LOC103860716, LOC103860749, LOC103860764, LOC103860771, LOC103860784, LOC103860822, LOC103860826, LOC103860832, LOC103860847, LOC103860852, LOC103860860, LOC103860875, LOC103860886, LOC103860932, LOC103860948, LOC103860950, LOC103860952, LOC103860999, LOC103861008, LOC103861038,
LOC103861051, LOC103861056, LOC103861084, LOC103861092, LOC103861110, LOC103861112, LOC103861118, LOC103861170, LOC103861214, LOC103861231, LOC103861247, LOC103861259, LOC103861261, LOC103861269, LOC103861294, LOC103861310, LOC103861347, LOC103861350, LOC103861376, LOC103861382, LOC103861401, LOC103861410, LOC103861412, LOC103861417, LOC103861432,
LOC103861480, LOC103861504, LOC103861508, LOC103861510, LOC103861518, LOC103861521, LOC103861568, LOC103861569, LOC103861602, LOC103861630, LOC103861632, LOC103861683, LOC103861695, LOC103861699, LOC103861747, LOC103861755, LOC103861795, LOC103861829, LOC103861866, LOC103861891, LOC103861927, LOC103861977, LOC103862001, LOC103862009, LOC103862030,
LOC103862106, LOC103862112, LOC103862122, LOC103862123, LOC103862126, LOC103862140, LOC103862149, LOC103862163, LOC103862182, LOC103862229, LOC103862248, LOC103862267, LOC103862273, LOC103862277, LOC103862295, LOC103862316, LOC103862325, LOC103862326, LOC103862372, LOC103862412, LOC103862425, LOC103862431, LOC103862440, LOC103862481, LOC103862491,
LOC103862498, LOC103862582, LOC103862586, LOC103862595, LOC103862613, LOC103862637, LOC103862642, LOC103862645, LOC103862654, LOC103862679, LOC103862709, LOC103862719, LOC103862730, LOC103862770, LOC103862772, LOC103862788, LOC103862789, LOC103862810, LOC103862838, LOC103862879, LOC103862883, LOC103862937, LOC103862963, LOC103863009, LOC103863020,
LOC103863026, LOC103863082, LOC103863092, LOC103863096, LOC103863123, LOC103863124, LOC103863129, LOC103863163, LOC103863165, LOC103863191, LOC103863195, LOC103863245, LOC103863270, LOC103863277, LOC103863298, LOC103863300, LOC103863311, LOC103863315, LOC103863354, LOC103863384, LOC103863405, LOC103863414, LOC103863416, LOC103863418, LOC103863434,
LOC103863465, LOC103863467, LOC103863476, LOC103863495, LOC103863504, LOC103863507, LOC103863527, LOC103863570, LOC103863604, LOC103863623, LOC103863636, LOC103863649, LOC103863654, LOC103863668, LOC103863757, LOC103863794, LOC103863807, LOC103863875, LOC103863876, LOC103863878, LOC103863920, LOC103863977, LOC103863993, LOC103863997, LOC103864005,
LOC103864006, LOC103864015, LOC103864035, LOC103864036, LOC103864084, LOC103864110, LOC103864118, LOC103864119, LOC103864129, LOC103864156, LOC103864168, LOC103864186, LOC103864187, LOC103864199, LOC103864235, LOC103864238, LOC103864244, LOC103864252, LOC103864256, LOC103864263, LOC103864265, LOC103864270, LOC103864288, LOC103864295, LOC103864305,
LOC103864319, LOC103864327, LOC103864351, LOC103864356, LOC103864421, LOC103864424, LOC103864425, LOC103864442, LOC103864464, LOC103864509, LOC103864563, LOC103864589, LOC103864677, LOC103864679, LOC103864688, LOC103864699, LOC103864712, LOC103864713, LOC103864743, LOC103864748, LOC103864750, LOC103864765, LOC103864788, LOC103864808, LOC103864829,
LOC103864840, LOC103864851, LOC103864853, LOC103864854, LOC103864859, LOC103864885, LOC103864886, LOC103864942, LOC103864952, LOC103864964, LOC103865027, LOC103865050, LOC103865051, LOC103865085, LOC103865109, LOC103865128, LOC103865151, LOC103865156, LOC103865160, LOC103865170, LOC103865197, LOC103865210, LOC103865212, LOC103865226, LOC103865242,
LOC103865246, LOC103865268, LOC103865282, LOC103865283, LOC103865332, LOC103865340, LOC103865356, LOC103865387, LOC103865389, LOC103865413, LOC103865438, LOC103865453, LOC103865454, LOC103865457, LOC103865484, LOC103865496, LOC103865518, LOC103865520, LOC103865530, LOC103865552, LOC103865558, LOC103865559, LOC103865567, LOC103865588, LOC103865589,
LOC103865593, LOC103865598, LOC103865607, LOC103865630, LOC103865643, LOC103865658, LOC103865667, LOC103865677, LOC103865678, LOC103865681, LOC103865682, LOC103865722, LOC103865723, LOC103865724, LOC103865728, LOC103865747, LOC103865783, LOC103865796, LOC103865799, LOC103865810, LOC103865814, LOC103865828, LOC103865840, LOC103865917, LOC103865941,
LOC103865942, LOC103865949, LOC103865981, LOC103865985, LOC103865990, LOC103865991, LOC103866001, LOC103866010, LOC103866030, LOC103866031, LOC103866074, LOC103866102, LOC103866103, LOC103866106, LOC103866111, LOC103866117, LOC103866118, LOC103866152, LOC103866175, LOC103866177, LOC103866186, LOC103866190, LOC103866208, LOC103866225, LOC103866282,
LOC103866350, LOC103866353, LOC103866359, LOC103866360, LOC103866366, LOC103866370, LOC103866373, LOC103866385, LOC103866388, LOC103866399, LOC103866410, LOC103866416, LOC103866420, LOC103866446, LOC103866451, LOC103866460, LOC103866480, LOC103866504, LOC103866538, LOC103866543, LOC103866559, LOC103866607, LOC103866623, LOC103866672, LOC103866694,
LOC103866700, LOC103866724, LOC103866742, LOC103866748, LOC103866759, LOC103866760, LOC103866772, LOC103866774, LOC103866792, LOC103866795, LOC103866828, LOC103866831, LOC103866847, LOC103866930, LOC103866931, LOC103866932, LOC103866935, LOC103866948, LOC103866950, LOC103866953, LOC103866962, LOC103866964, LOC103866967, LOC103866981, LOC103866988,
LOC103866990, LOC103866993, LOC103866997, LOC103867038, LOC103867039, LOC103867058, LOC103867060, LOC103867074, LOC103867094, LOC103867103, LOC103867174, LOC103867175, LOC103867177, LOC103867182, LOC103867187, LOC103867243, LOC103867244, LOC103867272, LOC103867274, LOC103867325, LOC103867326, LOC103867344, LOC103867360, LOC103867391, LOC103867396,
LOC103867427, LOC103867435, LOC103867468, LOC103867521, LOC103867525, LOC103867548, LOC103867559, LOC103867561, LOC103867571, LOC103867581, LOC103867589, LOC103867593, LOC103867594, LOC103867596, LOC103867627, LOC103867629, LOC103867632, LOC103867637, LOC103867657, LOC103867662, LOC103867700, LOC103867708, LOC103867715, LOC103867720, LOC103867763,
LOC103867792, LOC103867812, LOC103867839, LOC103867844, LOC103867877, LOC103867900, LOC103867948, LOC103867968, LOC103868071, LOC103868110, LOC103868135, LOC103868152, LOC103868195, LOC103868205, LOC103868233, LOC103868237, LOC103868285, LOC103868307, LOC103868311, LOC103868329, LOC103868364, LOC103868378, LOC103868387, LOC103868409, LOC103868442,
LOC103868443, LOC103868445, LOC103868471, LOC103868483, LOC103868521, LOC103868525, LOC103868526, LOC103868527, LOC103868550, LOC103868560, LOC103868567, LOC103868588, LOC103868593, LOC103868595, LOC103868617, LOC103868618, LOC103868649, LOC103868661, LOC103868680, LOC103868691, LOC103868701, LOC103868719, LOC103868731, LOC103868759, LOC103868775,
LOC103868812, LOC103868843, LOC103868849, LOC103868865, LOC103868868, LOC103868869, LOC103868872, LOC103868878, LOC103868894, LOC103868938, LOC103868951, LOC103868954, LOC103868963, LOC103869034, LOC103869042, LOC103869045, LOC103869084, LOC103869089, LOC103869093, LOC103869103, LOC103869113, LOC103869123, LOC103869125, LOC103869148, LOC103869198,
LOC103869200, LOC103869208, LOC103869211, LOC103869215, LOC103869238, LOC103869264, LOC103869265, LOC103869268, LOC103869281, LOC103869330, LOC103869332, LOC103869339, LOC103869348, LOC103869407, LOC103869409, LOC103869412, LOC103869421, LOC103869422, LOC103869423, LOC103869454, LOC103869485, LOC103869515, LOC103869518, LOC103869532, LOC103869578,
LOC103869601, LOC103869612, LOC103869613, LOC103869636, LOC103869664, LOC103869669, LOC103869698, LOC103869699, LOC103869713, LOC103869740, LOC103869745, LOC103869781, LOC103869783, LOC103869793, LOC103869796, LOC103869801, LOC103869821, LOC103869852, LOC103869868, LOC103869869, LOC103869877, LOC103869882, LOC103869884, LOC103869907, LOC103869914,
LOC103869955, LOC103869991, LOC103869992, LOC103870005, LOC103870045, LOC103870046, LOC103870064, LOC103870083, LOC103870088, LOC103870130, LOC103870190, LOC103870195, LOC103870196, LOC103870207, LOC103870208, LOC103870223, LOC103870244, LOC103870252, LOC103870253, LOC103870262, LOC103870264, LOC103870277, LOC103870278, LOC103870293, LOC103870302,
LOC103870308, LOC103870346, LOC103870351, LOC103870376, LOC103870378, LOC103870407, LOC103870425, LOC103870427, LOC103870457, LOC103870468, LOC103870491, LOC103870492, LOC103870493, LOC103870506, LOC103870511, LOC103870518, LOC103870525, LOC103870528, LOC103870533, LOC103870544, LOC103870556, LOC103870581, LOC103870585, LOC103870586, LOC103870619,
LOC103870624, LOC103870633, LOC103870637, LOC103870638, LOC103870658, LOC103870671, LOC103870682, LOC103870725, LOC103870734, LOC103870754, LOC103870778, LOC103870806, LOC103870808, LOC103870837, LOC103870842, LOC103870843, LOC103870852, LOC103870856, LOC103870857, LOC103870877, LOC103870888, LOC103870893, LOC103870894, LOC103870895, LOC103870927,
LOC103870929, LOC103870942, LOC103870951, LOC103870955, LOC103870970, LOC103870986, LOC103870995, LOC103871001, LOC103871010, LOC103871012, LOC103871013, LOC103871046, LOC103871047, LOC103871078, LOC103871082, LOC103871109, LOC103871110, LOC103871139, LOC103871190, LOC103871200, LOC103871228, LOC103871255, LOC103871274, LOC103871282, LOC103871341,
LOC103871347, LOC103871351, LOC103871359, LOC103871371, LOC103871373, LOC103871434, LOC103871453, LOC103871454, LOC103871461, LOC103871465, LOC103871480, LOC103871481, LOC103871519, LOC103871526, LOC103871563, LOC103871564, LOC103871569, LOC103871585, LOC103871591, LOC103871609, LOC103871616, LOC103871642, LOC103871664, LOC103871730, LOC103871750,
LOC103871752, LOC103871797, LOC103871799, LOC103871813, LOC103871838, LOC103871856, LOC103871858, LOC103871868, LOC103871885, LOC103871886, LOC103871894, LOC103871895, LOC103871898, LOC103871910, LOC103871915, LOC103871921, LOC103871922, LOC103871965, LOC103871983, LOC103871998, LOC103872079, LOC103872080, LOC103872088, LOC103872090, LOC103872134,
LOC103872137, LOC103872144, LOC103872173, LOC103872176, LOC103872183, LOC103872184, LOC103872221, LOC103872226, LOC103872275, LOC103872287, LOC103872306, LOC103872314, LOC103872315, LOC103872332, LOC103872336, LOC103872338, LOC103872360, LOC103872364, LOC103872366, LOC103872387, LOC103872404, LOC103872434, LOC103872442, LOC103872473, LOC103872503,
LOC103872504, LOC103872522, LOC103872553, LOC103872567, LOC103872569, LOC103872578, LOC103872591, LOC103872617, LOC103872665, LOC103872679, LOC103872712, LOC103872715, LOC103872735, LOC103872740, LOC103872745, LOC103872748, LOC103872803, LOC103872808, LOC103872809, LOC103872811, LOC103872827, LOC103872921, LOC103872931, LOC103872938, LOC103872958,
LOC103872970, LOC103872973, LOC103872985, LOC103873001, LOC103873002, LOC103873014, LOC103873015, LOC103873035, LOC103873038, LOC103873039, LOC103873046, LOC103873049, LOC103873058, LOC103873083, LOC103873088, LOC103873091, LOC103873111, LOC103873112, LOC103873153, LOC103873158, LOC103873171, LOC103873183, LOC103873201, LOC103873205, LOC103873224,
LOC103873237, LOC103873251, LOC103873273, LOC103873276, LOC103873281, LOC103873282, LOC103873303, LOC103873350, LOC103873351, LOC103873357, LOC103873407, LOC103873416, LOC103873452, LOC103873463, LOC103873476, LOC103873483, LOC103873509, LOC103873515, LOC103873522, LOC103873540, LOC103873563, LOC103873568, LOC103873595, LOC103873634, LOC103873639,
LOC103873653, LOC103873667, LOC103873675, LOC103873691, LOC103873700, LOC103873710, LOC103873718, LOC103873726, LOC103873735, LOC103873751, LOC103873754, LOC103873761, LOC103873774, LOC103873784, LOC103873827, LOC103873835, LOC103873859, LOC103873861, LOC103873863, LOC103873870, LOC103873906, LOC103873976, LOC103873979, LOC103873990, LOC103874018,
LOC103874022, LOC103874041, LOC103874045, LOC103874048, LOC103874049, LOC103874050, LOC103874059, LOC103874132, LOC103874134, LOC103874147, LOC103874158, LOC103874163, LOC103874169, LOC103874198, LOC103874210, LOC103874221, LOC103874225, LOC103874233, LOC103874255, LOC103874297, LOC103874301, LOC103874313, LOC103874316, LOC103874319, LOC103874328,
LOC103874338, LOC103874339, LOC103874363, LOC103874369, LOC103874375, LOC103874380, LOC103874392, LOC103874437, LOC103874438, LOC103874445, LOC103874455, LOC103874487, LOC103874490, LOC103874510, LOC103874519, LOC103874523, LOC103874525, LOC103874539, LOC103874540, LOC103874559, LOC103874602, LOC103874606, LOC103874628, LOC103874641, LOC103874675,
LOC103874680, LOC103874696, LOC103874699, LOC103874739, LOC103874743, LOC103874756, LOC103874799, LOC103874819, LOC103874871, LOC103874874, LOC103874878, LOC103874888, LOC103874896, LOC103874902, LOC103874907, LOC103874931, LOC103874938, LOC103874985, LOC103874988, LOC103874990, LOC103875060, LOC103875117, LOC103875134, LOC103875164, LOC103875220,
LOC103875226, LOC103875259, LOC103875260, LOC103875282, LOC103875283, LOC103875287, LOC103875290, LOC103875335, LOC103875346, LOC103875353, LOC103875379, LOC103875380, LOC103875391, LOC103875416, LOC103875430, LOC103875451, LOC103875454, LOC103875460, TRNAA-AGC, TRNAA-UGC, TRNAC-GCA, TRNAD-GUC, TRNAE-CUC, TRNAE-UUC, TRNAG-CCC,
TRNAG-GCC, TRNAH-GUG, TRNAK-CUU, TRNAK-UUU, TRNAL-AAG, TRNAL-CAG, TRNAM-CAU, TRNAN-GUU, TRNAP-AGG, TRNAP-CGG, TRNAP-UGG, TRNAQ-CUG, TRNAQ-UUG, TRNAR-ACG, TRNAR-CCU, TRNAR-UCG, TRNAS-AGA, TRNAS-CGA, TRNAS-GCU, TRNAS-UGA, TRNASTOP-CUA, TRNAT-AGU, TRNAT-CGU, TRNAT-UGU, TRNAV-AAC,
TRNAV-UAC, TRNAW-CCA, TRNAY-GUA
